Organism: Zoysia japonica ssp. nagirizaki
Source: MapMan bin assignment (PLAZA 5.0)

Genes assigned to this bin (2):
- Zjn_sc00067.1.g02130.1.cf-es.mkhc
- Zjn_sc00100.1.g00360.1.am.mk

MapMan bin: Enzyme classification > EC_4 lyases > EC_4.4 carbon-sulfur lyase
Identifier: 50.4.4
Parent bin: Enzyme classification > EC_4 lyases
